diterpene phytoalexins precursors biosynthesis

Organism: Zea mays B73
Source: MaizeGDB_E2P2_B73 E2P2 pathway table (computationally predicted pathway/genome database)

Identifier: PWY-2981
Pathway class: Diterpenoid Biosynthesis; Terpenoid Phytoalexin Biosynthesis
Expected taxonomic range: Poaceae
Expected taxonomic range: Poaceae
References: PMID 15341631, 14675427, 15280039, 16215852, 11149940

Summary (from the reference record of this pathway):
General information: Phytoalexins are low-molecular weight compounds that are synthesized and accumulated in plants after exposure to microorganisms. They have been suggested to serve as plant antibiotics in the defense systems of plants [PMID 11149940]. Biosynthesis of phytoalexins is induced in infected leaves of rice plants. Four structurally distinct types of polycyclic diterpenes, oryzalexins A-F, (-)-phytocassanes A-E, momilactones A and B, and oryzalexin S, have been identified as phytoalexins in the infected rice leaves. The diterpenes ent-cassa-12,15-diene, ent-sandaracopimara-8(14),15-diene, 9β-pimara-7,15-diene and stemar-13-ene are thought to be the precursors to phytocassanes A-E, oryzalexins A-F, momilactones A&B and oryzalexin S, respectively [PMID 14675427]. About this pathway: This branched pathways starts with the cyclization of geranylgeranyl diphosphate into ent-copalyl diphosphate and syn-copalyl diphosphate. The catalytic conversion of these two compounds into the four diterpene hydrocarbons is achieved by diterpene cyclases thought to play key roles in the biosynthesis of rice diterpenoid phytoalexins.

Reactions in order:
1. geranylgeranyl diphosphate => 9α-copalyl diphosphate (EC 5.5.1.14; RXN-8528)
   enzyme: syn-copalyl-diphosphate synthase, encoded by Zm00001eb415420
2. 9α-copalyl diphosphate => stemod-13(17)-ene + diphosphate (EC 4.2.3.34; RXN-9291)
   no enzyme is linked to this step in the database
3. stemod-13(17)-ene + a reduced [NADPH-hemoprotein reductase] + dioxygen => 9β-stemod-13(17)-en-19-ol + an oxidized [NADPH-hemoprotein reductase] + H2O (RXN-15438)
   no enzyme is linked to this step in the database
4. 9β-stemod-13(17)-en-19-ol + a reduced [NADPH-hemoprotein reductase] + dioxygen => 9β-stemod-13(17)-en-19-al + an oxidized [NADPH-hemoprotein reductase] + 2 H2O (RXN-15439)
   no enzyme is linked to this step in the database
5. 9β-stemod-13(17)-en-19-al + a reduced [NADPH-hemoprotein reductase] + dioxygen => 9β-stemod-13(17)-en-19-oate + an oxidized [NADPH-hemoprotein reductase] + H2O (RXN-15440)
   no enzyme is linked to this step in the database
6. stemod-13(17)-ene + 3 reduced [NADPH-hemoprotein reductase] + 3 dioxygen => 9β-stemod-13(17)-en-19-oate + 3 oxidized [NADPH-hemoprotein reductase] + 4 H2O (EC 1.14.14.111; RXN-15437)
   no enzyme is linked to this step in the database
   follows step 2
7. 9α-copalyl diphosphate => stemar-13-ene + diphosphate (EC 4.2.3.33; RXN-4882)
   no enzyme is linked to this step in the database
   follows step 1
8. 9α-copalyl diphosphate => (-)-9β-pimara-7,15-diene + diphosphate (EC 4.2.3.35; RXN-4883)
   no enzyme is linked to this step in the database
   follows step 1
9. geranylgeranyl diphosphate => (-)-ent-copalyl diphosphate (EC 5.5.1.13; 5.5.1.13-RXN)
   enzyme: ent-copalyl diphosphate synthase, encoded by Zm00001eb021200, Zm00001eb048020, Zm00001eb167120, Zm00001eb415420
10. (-)-ent-copalyl diphosphate => ent-sandaracopimaradiene + diphosphate (EC 4.2.3.29; RXN-4884)
   no enzyme is linked to this step in the database
11. (-)-ent-copalyl diphosphate => ent-cassa-12,15-diene + diphosphate (EC 4.2.3.28; RXN-4881)
   no enzyme is linked to this step in the database
   follows step 9
12. (-)-ent-copalyl diphosphate => ent-pimara-8(14),15-diene + diphosphate (EC 4.2.3.30; RXN-7788)
   enzyme: ent-pimara-8(14),15-diene synthase, encoded by Zm00001eb047160, Zm00001eb133200
   follows step 9

Genes (6): Zm00001eb415420, CPPS2, an1, Zm00001eb167120, KSL4, Zm00001eb133200
